L-methionine biosynthesis via de novo pathway in Niallia alba

Class: Amino-acid biosynthesis. Proteins placed by automatic annotation (unreviewed entries).

Sub-pathway: L-homoserine from L-aspartate
Step 1 of 3: aspartate kinase (EC 2.7.2.4). Genes: HHU08_03930 (A0A7Y0K5H3), dapG (HHU08_10345, A0A7Y0K7S3), HHU08_17245 (A0A7Y0KA62)
  L-aspartate + ATP = 4-phospho-L-aspartate + ADP [RHEA:23776]
Step 2 of 3: aspartate-semialdehyde dehydrogenase (EC 1.2.1.11). Genes: asd (HHU08_10340, A0A7Y0K8C5)
  L-aspartate 4-semialdehyde + phosphate + NADP(+) = 4-phospho-L-aspartate + NADPH + H(+) [RHEA:24284]
Step 3 of 3: homoserine dehydrogenase (EC 1.1.1.3). Genes: HHU08_18595 (A0A7Y0KB23), HHU08_22335 (A0A7Y0KC56)
  L-homoserine + NADP(+) = L-aspartate 4-semialdehyde + NADPH + H(+) [RHEA:15761]

Sub-pathway: L-methionine from L-homocysteine (MetE route)
Step 1 of 1: 5-methyltetrahydropteroyltriglutamate--homocysteine S-methyltransferase (EC 2.1.1.14). Genes: metE (HHU08_10955, A0A7Y0K9D2)
  5-methyltetrahydropteroyltri-L-glutamate + L-homocysteine = tetrahydropteroyltri-L-glutamate + L-methionine [RHEA:21196]

Sub-pathway: L-methionine from L-homocysteine (MetH route)
Step 1 of 1: methionine synthase (EC 2.1.1.13). Genes: metH (HHU08_12210, A0A7Y0PMW8)
  (6S)-5-methyl-5,6,7,8-tetrahydrofolate + L-homocysteine = (6S)-5,6,7,8-tetrahydrofolate + L-methionine [RHEA:11172]

Sub-pathway: O-acetyl-L-homoserine from L-homoserine
Step 1 of 1: homoserine O-acetyltransferase (EC 2.3.1.31). Genes: metA (HHU08_14440, A0A7Y0PMN5)
  L-homoserine + acetyl-CoA = O-acetyl-L-homoserine + CoA [RHEA:13701]
